trans, trans-farnesyl diphosphate biosynthesis

Organism: Mimulus guttatus
Source: MguttatusCyc enzyme list, placed on PMN pathways by enzyme name (computationally predicted pathway/genome database)

Identifier: PWY-5123
Synonyms: FPP biosynthesis
Pathway class: All-Trans-Farnesyl-PP-Biosynthesis
Part of: superpathway of geranylgeranyldiphosphate biosynthesis I (via mevalonate); superpathway of geranylgeranyl diphosphate biosynthesis II (via MEP)
Linked pathways: prenyl diphosphate -> methylerythritol phosphate pathway I
Evidence in the reference record: experimental

Summary (from the reference record of this pathway):
General Information: Farnesyl pyrophosphate (FPP) is a crucial compound involved in the biosynthesis of a variety of terpenoids including sesquiterpenoids and sterols. Moreover, FPP is also used in posttranslational modifications of proteins (farnesylation) which is believed to act as a membrane attachment device. The biosynthesis of FPP is largely thought to occur in the cytosol where sesquiterpenoids and sterols are produced. This cytosolic FPP is synthesized from the condensation of DMAPP (dimethylallyl pyrophosphate) and two molecules of IPP (isopentenyl pyrophosphate) originating from the mevalonate pathway I [PMID 16179482, 11289612]. However, FPP is also found in other plant organelles (plastids and mitochondria [PMID 14630967, 16179482]) where IPP and DMAPP may also originate from the methylerythritol phosphate pathway I instead of the mevalonate pathway. The synthesis of FPP is the result of two head-to-tail condensation reactions: first GPP (geranyl pyrophosphate) is formed from the condensation of DMAPP and IPP; another IPP molecule is then added to form FPP.

Reactions in order:
1. prenyl diphosphate <=> 3-methylbut-3-en-1-yl diphosphate (EC 5.3.3.2; IPPISOM-RXN)
   enzyme: isopentenyl-diphosphate Delta-isomerase, encoded by Migut.E01375, Migut.F02135, Migut.F01872
2. prenyl diphosphate + 3-methylbut-3-en-1-yl diphosphate => geranyl diphosphate + diphosphate (EC 2.5.1.1; GPPSYN-RXN)
   enzyme: geranyl diphosphate synthase, encoded by Migut.B01300, Migut.M01751, Migut.N01338, Migut.G00061, Migut.H00196
3. geranyl diphosphate + 3-methylbut-3-en-1-yl diphosphate => (2E,6E)-farnesyl diphosphate + diphosphate (EC 2.5.1.10; FPPSYN-RXN)
   enzyme: farnesyl diphosphate synthase, encoded by Migut.B01300, Migut.K01246, Migut.K01252, Migut.N01338, Migut.H01742, Migut.O00739
   follows step 1

Genes (12): Migut.E01375, Migut.F02135, Migut.F01872, Migut.B01300, Migut.M01751, Migut.N01338, Migut.G00061, Migut.H00196, Migut.K01246, Migut.K01252, Migut.H01742, Migut.O00739
